Photosynthesis > photophosphorylation > photosystem I > assembly and maintenance > assembly factor (PYG7)
Solanum tuberosum, MapMan bin assignment (PLAZA 5.0)

Identifier: 1.1.4.3.5
Parent bin: Photosynthesis > photophosphorylation > photosystem I > assembly and maintenance

Genes assigned to this bin (1):
- LOC102590783 (uncharacterized LOC102590783)
